DNA replication in Halorubrum saccharovorum DSM 1137

Class: Genetic information processing. Proteins placed by automatic annotation (unreviewed entries).

Member: ribonucleoside-diphosphate reductase (EC 1.17.4.1). Genes: C471_07240 (M0E1P7)
  a 2'-deoxyribonucleoside 5'-diphosphate + [thioredoxin]-disulfide + H2O = a ribonucleoside 5'-diphosphate + [thioredoxin]-dithiol [RHEA:23252]
